Pyridoxal 5'-phosphate salvage in Winogradskyella jejuensis

Class: Cofactor metabolism. Proteins placed by automatic annotation (unreviewed entries).

Sub-pathway: pyridoxal 5'-phosphate from pyridoxine 5'-phosphate
Step 1 of 1: pyridoxal 5'-phosphate synthase (EC 1.4.3.5). Genes: pdxH (SAMN05444148_2187, A0A1M5TJ44)
  pyridoxine 5'-phosphate + O2 = pyridoxal 5'-phosphate + H2O2 [RHEA:15149]
  pyridoxamine 5'-phosphate + O2 + H2O = pyridoxal 5'-phosphate + H2O2 + NH4(+) [RHEA:15817]
